Organism: Wansuia hejianensis NSJ-29, genome GCF_014337215.1 (Clostridia); 6 of 12 orthologous groups of one pathway present.

- ModA, ABC-type molybdate transport system, periplasmic component (COG0725): H9Q79_RS11665 (WP_249328349.1, 280 aa)
- ModB, ABC-type molybdate transport system, permease component (COG4149): H9Q79_RS11660 (WP_118644101.1, 222 aa)
- MoaA, GTP 3',8-cyclase MoaA (COG2896; EC 4.1.99.22): H9Q79_RS11640 (WP_249328346.1, 324 aa)
- MoaC, Molybdenum cofactor biosynthesis enzyme MoaC (COG0315; EC 4.6.1.17): H9Q79_RS11645 (WP_118644107.1, 159 aa)
- ThiF, Molybdopterin biosynthesis adenylyltransferase (COG0476; EC 2.7.7.80): H9Q79_RS09925 (WP_249328198.1, 211 aa)
- MoeA, Molybdopterin Mo-transferase (COG0303; EC 2.10.1.1): H9Q79_RS11650 (WP_249328347.1, 340 aa)
Not found in this genome: ModC (COG4148), MoaE (COG0314), MoaD (COG1977), MobA (COG0746), MobB (COG1763), MoaB (COG0521)

Pathway or system: Molybdopterin biosynthesis.
